Organism: Rosa chinensis
Source: RchinensisCyc enzyme list, placed on PMN pathways by enzyme name (computationally predicted pathway/genome database)

Reactions in order:
1. (E)-4-coumaroyl-CoA + NADPH + H+ => dihydro-4-coumaroyl-CoA + NADP+ (EC 1.3.1.117)
   no enzyme is linked to this step in the database
2. dihydro-4-coumaroyl-CoA + 3 malonyl-CoA + 3 H+ => phloretin + 4 coenzyme A + 3 CO2 (EC 2.3.1.74)
   no enzyme is linked to this step in the database
3. UDP-α-D-glucose + phloretin => phlorizin + UDP (EC 2.4.1.357)
   enzyme: phloretin UDP-glycosyltransferase, encoded by RcHm_v2.0_Chr3g0474321, RcHm_v2.0_Chr7g0227931, RcHm_v2.0_Chr7g0227951

Genes (3): RcHm_v2.0_Chr3g0474321, RcHm_v2.0_Chr7g0227931, RcHm_v2.0_Chr7g0227951

Pathway name: phloridzin biosynthesis

Identifier: PWY-6515
Pathway class: Flavonoid Biosynthesis
Expected taxonomic range: Viridiplantae
Expected taxonomic range: Viridiplantae
References: PMID 20356611, 20410591

Summary (from the reference record of this pathway):
phlorizin is a phenylproponoid derivative also known as phloretin 2-beta glucoside, it is a dihydrochalcone and the structure closely resembles the precursors chalcones [PMID 20356611]. phlorizin was first discovered in 1835 as a bitter tasting compound in barks of apple trees. Its distribution in the plant kingdom seems more widely present in the Malus species. Tissue distribution of the compound differs considerably; in Malus pumila and Lithocarpus polystachyus it mainly exists in fruits, in Malus hupehensis it is found in the stem and root barks, young leaves and fruits. The root bark contained more of it than the stem bark [PMID 20410591]. In Malus domestica, 90% of the soluble phenolics in the leaves is that of the dihydrochalcone phlorizin. This compound has been used for medicinal properties for a long time, modern medicine uses it in the control of blood sugar levels, protective agent to the heart from scavenging oxygen free radicals and antioxidant injuries. Studies have also shown that phlorizin has estrogenic and antiestrogenic activities [PMID 20410591]. Dihydrochalcones are related to flavonoids but very less is known about their biosynthetic route, some enzymes have been cloned and it seems to depend on the presence of a dehydrogenase that can convert the substrate p-dihydrocoumaroyl-CoA from 4-coumaroyl-CoA. No phlorizin biosynthesis occurs in Pyrus communis which is a closely related species of apples. This is due to the absence of the enzyme capable of catalyzing the first step of the biosynthesis namely the formation of p-dihydrocoumaroyl-CoA from 4-coumaroyl-CoA.
